GMP biosynthesis in Methylobacter tundripaludum SV96

Class: Purine metabolism. Proteins placed by automatic annotation (unreviewed entries).

Sub-pathway: GMP from XMP (L-Gln route)
Step 1 of 1: GMP synthase (glutamine-hydrolyzing) (EC 6.3.5.2). Genes: guaA (Mettu_1868, G3IW95)
  XMP + L-glutamine + ATP + H2O = GMP + L-glutamate + AMP + diphosphate + 2 H(+) [RHEA:11680]
